Hopanoid biosynthesis in Asanoa hainanensis

Class: Secondary metabolite biosynthesis. Proteins placed by automatic annotation (unreviewed entries).

Other members. Genes: SAMN05421812_105207 (A0A239M999)
